4-aminobutanoate degradation in Owenia fusiformis

Class: Amino-acid degradation. Proteins placed by automatic annotation (unreviewed entries).

Member: succinate-semialdehyde dehydrogenase (NAD(+)) (EC 1.2.1.24); succinate-semialdehyde dehydrogenase [NAD(P)(+)] (EC 1.2.1.16). Genes: OFUS_LOCUS11155 (A0A8J1T4E6), OFUS_LOCUS9850 (A0A8J1XFA4)
  succinate semialdehyde + NAD(+) + H2O = succinate + NADH + 2 H(+) [RHEA:13217]
